Sulfur relay system - Natronomonas salina
KEGG pathway nsal04122
Organism: Natronomonas salina (Prokaryotes > Archaea > Methanobacteriota > Natronomonas)
Genes are placed on KEGG's reference pathway by orthology. The organism may not use every step.
Class: Genetic Information Processing > Folding, sorting and degradation

Interactions and regulation (reference wiring, genes placed by orthology):
  HWV07_18010 [moaD] group (HWV07_18010 [moaD], HWV07_18035 [moaD], HWV07_00050 [moaD], HWV07_15510 [moaD]) activates HWV07_16890 [MOCS2B].

Genes:
  HWV07_01125: sulfurtransferase [K01011; EC 2.8.1.1, 2.8.1.2]
  HWV07_01130: sulfurtransferase [K01011; EC 2.8.1.1, 2.8.1.2]
  HWV07_11665: sulfurtransferase TusA family protein [K04085; EC 2.8.1.-]
  HWV07_16890: molybdopterin synthase [K03635; EC 2.8.1.12]
  moaA (HWV07_02265): GTP 3',8-cyclase MoaA [K03639; EC 4.1.99.22]
  HWV07_18010: MoaD family protein [K03636]
  HWV07_18035: MoaD/ThiS family protein [K03636]
  HWV07_00050: MoaD/ThiS family protein [K03636]
  HWV07_15510: MoaD/ThiS family protein [K03636]
  moaC (HWV07_01715): cyclic pyranopterin monophosphate synthase MoaC [K03637; EC 4.6.1.17]
  HWV07_18340: MogA/MoaB family molybdenum cofactor biosynthesis protein [K03638; EC 2.7.7.75]
  HWV07_03060: tRNA sulfurtransferase [K03151; EC 2.8.1.4]
  HWV07_11845: small archaeal modifier protein 2 [K03154]
